# Multi-process regulation > pyrophosphate homeostasis > cytosolic pyrophosphatase

Organism: Setaria italica
Source: MapMan bin assignment (PLAZA 5.0)

Genes assigned to this bin (6):
Seita.3G227600, Seita.3G006000, Seita.5G393300, Seita.3G062900, Seita.9G259000, Seita.1G289000

Identifier: 27.6.1
Parent bin: Multi-process regulation > pyrophosphate homeostasis
